A KEGG organism pathway
Organism: Falco rusticolus (gyrfalcon) (Eukaryotes > Animals > Birds > Falconiformes)
Genes are placed on KEGG's reference pathway by orthology. The organism may not use every step.
Only part of this genome's gene assignments is listed here.

[Reaction sequence 1]
Step 1: Palmitoyl-CoA => 3-Dehydrosphinganine. Palmitoyl-CoA + L-Serine <=> 3-Dehydrosphinganine + CoA + CO2 (R01281, EC 2.3.1.50). Catalysed by serine palmitoyltransferase: SPTLC1 (119141614), SPTLC2 (119151053), SPTLC3 (119156203).
Step 2: 3-Dehydrosphinganine => Sphinganine. Sphinganine + NADP+ <=> 3-Dehydrosphinganine + NADPH + H+ (R02978, EC 1.1.1.102). Catalysed by 3-dehydrosphinganine reductase: KDSR (119144272).
Step 3: Sphinganine => Dihydroceramide. Acyl-CoA + Sphinganine <=> CoA + Dihydroceramide (R06517, EC 2.3.1.297, 2.3.1.298, 2.3.1.299). Catalysed by sphingoid base N-stearoyltransferase: CERS1 (119146226); very-long-chain ceramide synthase: 119147552; very-long-chain ceramide synthase / ultra-long-chain ceramide synthase: CERS3 (119151771).
Step 4: Dihydroceramide => N-Acylsphingosine. Dihydroceramide + 2 Ferrocytochrome b5 + Oxygen + 2 H+ <=> N-Acylsphingosine + 2 Ferricytochrome b5 + 2 H2O (R06519, EC 1.14.19.17). Catalysed by sphingolipid 4-desaturase/C4-monooxygenase: DEGS2 (119150912), DEGS1 (119156321).
Step 5: N-Acylsphingosine => Sphingosine. N-Acylsphingosine + H2O <=> Fatty acid + Sphingosine (R01494, EC 3.5.1.23). Catalysed by alkaline ceramidase: ACER2 (119141492), ACER1 (119146017); acid ceramidase: ASAH1 (119145491); neutral ceramidase: 119153690.

[Reaction sequence 2]
Step 1: Sphingosine => Sphingosine 1-phosphate. Sphingosine + ATP <=> Sphingosine 1-phosphate + ADP (R01926, EC 2.7.1.91). Catalysed by sphingosine kinase: SPHK1 (119158677).
Step 2: Sphingosine 1-phosphate => Ethanolamine phosphate. Sphingosine 1-phosphate <=> Ethanolamine phosphate + Hexadecenal (R06516, EC 4.1.2.27). Catalysed by sphinganine-1-phosphate aldolase: SGPL1 (119153889).

[Further reactions]
* Glucosylceramide => Lactosylceramide. Glucosylceramide + UDP-alpha-D-galactose <=> Lactosylceramide + UDP (R03354, EC 2.4.1.274). Catalysed by beta-1,4-galactosyltransferase 6: B4GALT6 (119144938); beta-1,4-galactosyltransferase 5: B4GALT5 (119154639).
* Dihydroceramide => Sphinganine. Dihydroceramide + H2O <=> Fatty acid + Sphinganine (R06518, EC 3.5.1.23). Catalysed by dihydroceramidase: ACER3 (119142962); acid ceramidase: ASAH1; neutral ceramidase: 119153690.
* Sphinganine => Sphinganine 1-phosphate. ATP + Sphinganine <=> ADP + Sphinganine 1-phosphate (R02976, EC 2.7.1.91). Catalysed by sphingosine kinase: SPHK1.
* Sphinganine 1-phosphate => Ethanolamine phosphate. Sphinganine 1-phosphate <=> Ethanolamine phosphate + Hexadecanal (R02464, EC 4.1.2.27). Catalysed by sphinganine-1-phosphate aldolase: SGPL1.
* Sphinganine 1-phosphate => Sphinganine. Sphinganine 1-phosphate + H2O <=> Sphinganine + Orthophosphate (R06520, EC 3.1.3.4). Catalysed by phospholipid phosphatase: PLPP1 (119141305), PLPP2 (119146616), PLPP3 (119155443); sphingosine-1-phosphate phosphatase 1: SGPP1 (119151426); sphingosine-1-phosphate phosphotase 2: SGPP2 (119156598).
* Phytoceramide => Phytosphingosine. Phytoceramide + H2O <=> Fatty acid + Phytosphingosine (R06528, EC 3.5.1.23). Catalysed by acid ceramidase: ASAH1; neutral ceramidase: 119153690.
* N-Acylsphingosine => Ceramide 1-phosphate. ATP + N-Acylsphingosine <=> ADP + Ceramide 1-phosphate (R01495, EC 2.7.1.138). Catalysed by ceramide kinase: CERK (119148483).
* Ceramide 1-phosphate => N-Acylsphingosine. Ceramide 1-phosphate + H2O <=> N-Acylsphingosine + Orthophosphate (R06522, EC 3.1.3.4). Catalysed by phospholipid phosphatase: PLPP1, PLPP2, PLPP3; sphingosine-1-phosphate phosphatase 1: SGPP1; sphingosine-1-phosphate phosphotase 2: SGPP2.
* Galactosylceramide => N-Acylsphingosine. Galactosylceramide + H2O <=> D-Galactose + N-Acylsphingosine (R03617, EC 3.2.1.46). Catalysed by galactosylceramidase: GALC (119151216).
* Sphingomyelin => N-Acylsphingosine. Sphingomyelin + H2O <=> N-Acylsphingosine + Choline phosphate (R02541, EC 3.1.4.12). Catalysed by sphingomyelin phosphodiesterase: SMPD1 (119142777); sphingomyelin phosphodiesterase 2: SMPD2 (119158527); sphingomyelin phosphodiesterase 3: SMPD3 (119157767); sphingomyelin phosphodiesterase 4: SMPD4 (119140209).
* N-Acylsphingosine <=> Sphingomyelin. N-Acylsphingosine + Phosphatidylcholine <=> Sphingomyelin + 1,2-Diacyl-sn-glycerol (R08969, EC 2.7.8.27). Catalysed by sphingomyelin synthase / ceramide phosphoethanolamine synthase / phosphatidylethanolamine phospholipase C: SGMS2 (119144883), SGMS1 (119153253).
* N-Acylsphingosine => Ceramide phosphoethanolamine. Phosphatidylethanolamine + N-Acylsphingosine <=> Ceramide phosphoethanolamine + 1,2-Diacyl-sn-glycerol (R13541, EC 2.7.8.48). Catalysed by sphingomyelin synthase / ceramide phosphoethanolamine synthase / phosphatidylethanolamine phospholipase C: SGMS2, SGMS1; ceramide phosphoethanolamine synthase / phosphatidylethanolamine phospholipase C: SAMD8 (119153450).
* Digalactosylceramide => Galactosylceramide. Digalactosylceramide + H2O <=> Galactosylceramide + D-Galactose (R04019, EC 3.2.1.22). Catalysed by alpha-galactosidase: GLA (119157365).
* Galactosylceramide => Sulfatide. 3'-Phosphoadenylyl sulfate + Galactosylceramide <=> Adenosine 3',5'-bisphosphate + Sulfatide (R04017, EC 2.8.2.11). Catalysed by galactosylceramide sulfotransferase: GAL3ST1 (119142961).
* Sulfatide => Galactosylceramide. Sulfatide + H2O <=> Galactosylceramide + Sulfate (R04856, EC 3.1.6.8). Catalysed by arylsulfatase A: ARSA (119149192).
* Digalactosylceramide => Digalactosylceramide sulfate. 3'-Phosphoadenylyl sulfate + Digalactosylceramide <=> Adenosine 3',5'-bisphosphate + Digalactosylceramide sulfate (R05105, EC 2.8.2.11). Catalysed by galactosylceramide sulfotransferase: GAL3ST1.
* Sphingosine => N-Acylsphingosine. Acyl-CoA + Sphingosine <=> CoA + N-Acylsphingosine (R01496, EC 2.3.1.297, 2.3.1.298, 2.3.1.299). Catalysed by sphingoid base N-stearoyltransferase: CERS1; very-long-chain ceramide synthase: 119147552; very-long-chain ceramide synthase / ultra-long-chain ceramide synthase: CERS3.
* Psychosine => Sphingosine. Psychosine + H2O <=> D-Galactose + Sphingosine (R13179, EC 3.2.1.46). Catalysed by galactosylceramidase: GALC.
* Glucosylceramide => N-Acylsphingosine. Glucosylceramide + H2O <=> D-Glucose + N-Acylsphingosine (R01498, EC 3.2.1.45). Catalysed by glucosylceramidase: 119140008; non-lysosomal glucosylceramidase: GBA2 (119141317).
* Lactosylceramide => Glucosylceramide. Lactosylceramide + H2O <=> Glucosylceramide + D-Galactose (R03355, EC 3.2.1.23). Catalysed by beta-galactosidase: GLB1 (119146745).
* Lactosylceramide => Lactosylceramide sulfate. 3'-Phosphoadenylyl sulfate + Lactosylceramide <=> Adenosine 3',5'-bisphosphate + Lactosylceramide sulfate (R12960, EC 2.8.2.11). Catalysed by galactosylceramide sulfotransferase: GAL3ST1.
* Lactosylceramide sulfate => Lactosylceramide. Lactosylceramide sulfate + H2O <=> Lactosylceramide + Sulfate (R12961, EC 3.1.6.8). Catalysed by arylsulfatase A: ARSA.
* Sphingosine 1-phosphate => Sphingosine. Sphingosine 1-phosphate + H2O <=> Sphingosine + Orthophosphate (R06521, EC 3.1.3.4). Catalysed by phospholipid phosphatase: PLPP1, PLPP2, PLPP3; sphingosine-1-phosphate phosphatase 1: SGPP1; sphingosine-1-phosphate phosphotase 2: SGPP2.
* GM4 => Galactosylceramide. Galactosylceramide + N-Acetylneuraminate <=> GM4 + H2O (R04018, EC 3.2.1.18). Catalysed by sialidase-2/3/4: NEU4 (119156537), NEU2 (119156572).
* alpha-D-Galactosyl-(1->4)-beta-D-galactosyl-(1->4)-beta-D-glucosyl-(1<->1)-ceramide => Lactosylceramide. alpha-D-Galactosyl-(1->4)-beta-D-galactosyl-(1->4)-beta-D-glucosyl-(1<->1)-ceramide + H2O <=> D-Galactose + Lactosylceramide (R03618, EC 3.2.1.22). Catalysed by alpha-galactosidase: GLA.
* D-Galactosyl-N-acetyl-D-galactosaminyl-(N-acetylneuraminyl)-D-galactosyl-D-glucosylceramide => N-Acetyl-D-galactosaminyl-(N-acetylneuraminyl)-D-galactosyl-D-glucosylceramide. D-Galactosyl-N-acetyl-D-galactosaminyl-(N-acetylneuraminyl)-D-galactosyl-D-glucosylceramide + H2O <=> N-Acetyl-D-galactosaminyl-(N-acetylneuraminyl)-D-galactosyl-D-glucosylceramide + D-Galactose (R04633, EC 3.2.1.23). Catalysed by beta-galactosidase: GLB1.
* GM3 => Lactosylceramide. Lactosylceramide + N-Acetylneuraminate <=> GM3 + H2O (R03491, EC 3.2.1.18). Catalysed by sialidase-2/3/4: NEU4, NEU2.
* GA1 => GA2. GA1 + H2O <=> GA2 + D-Galactose (R05112, EC 3.2.1.23). Catalysed by beta-galactosidase: GLB1.
* D-Glucosylsphingosine => Sphingosine. D-Glucosylsphingosine + H2O <=> D-Glucose + Sphingosine (R13178, EC 3.2.1.45). Catalysed by glucosylceramidase: 119140008; non-lysosomal glucosylceramidase: GBA2.

The pathway described above: Sphingolipid metabolism - Falco rusticolus (gyrfalcon)
KEGG pathway frs00600
Class: Metabolism > Lipid metabolism

[Modules complete in this genome]
* Lactosylceramide biosynthesis (M00066)
* Sphingosine biosynthesis (M00099)
* Sphingosine degradation (M00100)
* Ceramide biosynthesis (M00094)
